# LOC107827621 targets (part 2 of 3)

Organism: Nicotiana tabacum
Source: PlantRegMap

Genes with the motif in their promoter, continued:
LOC107802826, LOC107776612, LOC107776297, LOC107777382, LOC107768145, TRNAA-CGC, LOC107808030, LOC107780374, LOC107768151, LOC107790713, LOC107762835, LOC107787335, LOC107790000, LOC107805324, LOC107820538, LOC107771612, LOC107815687, LOC107831850, LOC107798090, LOC107800316, LOC107780896, LOC107832426, LOC107808753, LOC107760406, LOC107814552,
LOC107771374, LOC107786893, LOC107809018, LOC107811616, LOC107775799, LOC107804214, LOC107814671, LOC107769279, LOC107809397, LOC107823842, LOC107830216, LOC107816664, LOC107832545, LOC107825691, LOC107761524, TRNAP-AGG, LOC107773032, LOC107796939, LOC107793799, LOC107830684, LOC107797538, LOC107764591, LOC107760537, LOC107808201, LOC107786539,
LOC107814398, LOC107761859, LOC107782999, LOC107821192, LOC107820720, LOC107787566, LOC107782952, LOC107762821, LOC107793874, LOC107774202, LOC107780304, LOC107767041, LOC107810864, LOC107780763, LOC107787588, LOC107775337, LOC107778174, LOC107796787, LOC107801802, LOC107824757, LOC107800833, LOC107803260, LOC107794733, LOC107810230, LOC107808902,
LOC107813393, LOC107824562, LOC107802459, LOC107784373, LOC107797289, LOC107779235, LOC107804556, LOC107820195, LOC107791208, LOC107788799, LOC107798617, LOC107767703, LOC107788362, LOC107773124, LOC107812107, LOC107798785, LOC107770492, LOC107801048, LOC107831172, LOC107771807, LOC107771930, LOC107804563, LOC107767362, LOC107804943, LOC107781251,
LOC107776132, LOC107815107, LOC107788468, LOC107807504, LOC107803788, LOC107813366, LOC107759906, LOC107783552, LOC107813303, LOC107761857, LOC107770349, LOC107794992, LOC107786120, LOC107789846, LOC107831642, LOC107811853, LOC107778385, LOC107773279, LOC107815367, LOC107810898, LOC107826914, LOC107781400, LOC107781414, LOC107821651, LOC107790676,
LOC107803775, LOC107784762, LOC107818584, LOC107787650, LOC107798681, LOC107762665, LOC107772223, LOC107818331, LOC107820403, LOC107777146, LOC107830704, LOC107768381, LOC107768586, LOC107780928, LOC107781719, LOC107764002, LOC107825626, LOC107815919, LOC107781746, LOC107786991, LOC107760845, LOC107770897, LOC107811333, LOC107806439, LOC107774546,
LOC107760504, LOC107828587, LOC107804132, LOC107820674, LOC107801507, LOC107829204, LOC107772090, LOC107786456, LOC107792726, LOC107808170, LOC107825964, LOC107761948, LOC107770532, LOC107808149, LOC107824971, LOC107804491, LOC107823087, LOC107831862, LOC107821819, LOC107828613, LOC107787717, LOC107778162, LOC107798951, LOC107779948, LOC107812224,
LOC107781342, LOC107809530, LOC107810408, LOC107827530, LOC107825461, LOC107767877, LOC107782057, LOC107791809, LOC107802993, LOC107808171, LOC107820181, LOC107766513, LOC107827429, LOC107799024, LOC107802653, LOC107784909, LOC107793507, LOC107824856, LOC107767288, LOC107819511, LOC107795358, LOC107763054, LOC107813648, LOC107789082, LOC107804302,
LOC107782033, LOC107796967, LOC107817526, LOC107830964, LOC107832550, LOC107762827, LOC107811754, LOC107780077, LOC107779014, LOC107768425, LOC107781624, LOC107784461, LOC107811150, LOC107768961, LOC107772027, LOC107820888, LOC107775558, LOC107821339, LOC107762466, LOC107817910, LOC107832535, LOC107783033, LOC107823558, LOC107775304, LOC107774310,
LOC107781750, LOC107767240, LOC107825955, LOC107766198, LOC107771290, LOC107809940, LOC107817471, LOC107776459, LOC107794989, LOC107824328, LOC107817490, LOC107809157, LOC107775311, LOC107794611, LOC107826305, LOC107815491, LOC107823570, LOC107791943, LOC107824085, LOC107832668, LOC107787060, LOC107816421, LOC107760110, LOC107764006, LOC107823537,
LOC107770237, LOC107769810, LOC107775014, LOC107822826, LOC107790445, LOC107822488, LOC107820215, LOC107806475, LOC107808222, LOC107807628, LOC107823352, LOC107765377, LOC107799580, LOC107801578, LOC107784886, LOC107771604, LOC107785000, LOC107787120, LOC107806740, LOC107789255, LOC107830480, LOC107800556, LOC107774564, LOC107773488, LOC107768150,
LOC107814783, LOC107761331, LOC107759597, LOC107824735, LOC107792425, LOC107830447, LOC107761193, LOC107791868, LOC107787273, LOC107774625, LOC107771710, LOC107778735, LOC107770262, LOC107760368, LOC107767357, LOC107823371, LOC107821018, LOC107829917, LOC107810540, LOC107771513, LOC107791343, LOC107761411, LOC107776073, LOC107794648, LOC107831572,
LOC107768875, LOC107830891, LOC107810025, LOC107799263, LOC107801108, LOC107782247, LOC107759321, LOC107815294, LOC107782635, LOC107800012, LOC107829077, LOC107822642, LOC107767397, LOC107811496, LOC107763720, LOC107764845, LOC107800160, LOC107769564, LOC107779823, LOC107799133, LOC107830674, LOC107791499, LOC107793376, LOC107817329, LOC107831603,
LOC107790833, LOC107817231, LOC107817934, LOC107795046, LOC107765086, LOC107818553, LOC107808613, LOC107815951, LOC107777214, LOC107812963, LOC107808430, LOC107763974, LOC107812307, LOC107771810, LOC107825315, LOC107826696, LOC107792745, LOC107805997, LOC107784355, LOC107796111, LOC107784291, LOC107801106, LOC107805042, LOC107795720, LOC107786961,
LOC107774667, LOC107802210, LOC107775836, LOC107821808, LOC107804857, LOC107759151, LOC107820356, LOC107775308, LOC107767739, LOC107821547, LOC107821531, LOC107785596, LOC107801362, LOC107771514, LOC107813431, LOC107787528, LOC107811166, LOC107804773, LOC107786301, LOC107778527, orf102b, LOC107762001, LOC107822760, LOC107777410, LOC107770773,
LOC107805092, LOC107809928, LOC107762451, LOC107778534, LOC107810323, LOC107775883, LOC107806773, LOC107818245, LOC107810557, LOC107816976, LOC107809339, LOC107777317, LOC107814232, LOC107759222, LOC107799944, LOC107795086, LOC107767694, LOC107804095, LOC107768753, LOC107787611, LOC107792619, LOC107797295, LOC107782499, LOC107775728, LOC107783966,
LOC107812053, LOC107781185, LOC107780999, LOC107831369, LOC107761627, LOC107773798, LOC107799339, LOC107829833, LOC107775732, LOC107830422, LOC107805559, LOC107813165, LOC107824518, LOC107812722, LOC107796326, LOC107792652, LOC107821459, LOC107794520, LOC107816451, LOC107780196, LOC107828123, LOC107816888, LOC107763758, LOC107780963, LOC107825171,
LOC107812034, LOC107781259, LOC107802990, LOC107803319, LOC107786460, LOC107810417, LOC107802694, LOC107830469, LOC107787716, LOC107798210, LOC107822700, LOC107780836, LOC107800871, LOC107832159, LOC107820762, LOC107793193, LOC107784245, LOC107825170, LOC107796903, LOC107779653, LOC107770753, TRNAQ-UUG, LOC107794857, LOC107776830, LOC107779484,
LOC107805947, LOC107774239, LOC107760834, LOC107832160, LOC107769521, LOC107785841, LOC107811122, LOC107802137, LOC107822559, LOC107790318, LOC107793804, LOC107808969, LOC107807097, LOC107808769, LOC107767519, LOC107794323, LOC107767757, LOC107767300, LOC107787857, LOC107825526, LOC107791525, LOC107824064, LOC107801607, LOC107796707, LOC107812866,
LOC107822800, LOC107821076, LOC107770765, LOC107816398, LOC107804021, LOC107790973, LOC107775532, rps3, LOC107817816, LOC107760823, LOC107765631, LOC107791541, LOC107769836, LOC107822814, LOC107769992, LOC107809658, LOC107827682, LOC107805240, LOC107817681, LOC107821605, LOC107769108, LOC107779797, LOC107786992, LOC107781137, LOC107782313,
LOC107774961, LOC107775054, LOC107822277, LOC107765935, LOC107797197, LOC107810464, LOC107828079, LOC107771491, LOC107762209, LOC107827346, LOC107823354, LOC107824716, LOC107785537, LOC107789508, LOC107802707, LOC107816340, LOC107785451, LOC107758954, LOC107826177, LOC107800077, LOC107805424, LOC107790370, LOC107799131, LOC107823435, LOC107791028,
LOC107772519, LOC107809011, LOC107781693, LOC107819578, LOC107790052, LOC107817129, LOC107800577, LOC107765797, LOC107825543, LOC107777993, LOC107779576, LOC107830731, LOC107817087, LOC107762084, LOC107776615, LOC107795627, LOC107782663, LOC107813832, LOC107794807, LOC107771368, LOC107800739, LOC107813886, LOC107813870, LOC107766734, LOC107797777,
LOC107823524, LOC107791902, LOC107828110, LOC107787899, LOC107774527, LOC107760301, LOC107778987, LOC107793161, LOC107804607, LOC107826829, LOC107782966, LOC107759614, LOC107771586, LOC107803698, LOC107782075, LOC107778459, LOC107799451, LOC107762733, LOC107828672, LOC107801711, LOC107822241, LOC107789436, LOC107794066, LOC107808320, LOC107796041,
LOC107762099, TRNAL-CAA, LOC107779548, LOC107808602, LOC107788885, LOC107810750, LOC107809907, LOC107807983, LOC107776867, LOC107786736, LOC107778991, LOC107780996, LOC107825742, LOC107809961, LOC107785224, LOC107799375, LOC107827379, LOC107806790, LOC107776251, LOC107759016, LOC107799146, LOC107814120, LOC107763186, LOC107790534, LOC107818620,
LOC107813758, LOC107784946, LOC107806647, LOC107777897, TRNAW-CCA, LOC107814521, LOC107778482, LOC107818343, LOC107814429, LOC107782682, LOC107783483, LOC107773918, LOC107782378, LOC107827807, LOC107801582, LOC107830581, LOC107826384, LOC107788982, LOC107812839, LOC107799985, LOC107826761, LOC107763224, LOC107788764, LOC107784524, LOC107767788,
LOC107768372, LOC107760138, LOC107797299, LOC107831243, LOC107801339, LOC107794802, LOC107769181, LOC107797331, LOC107769183, LOC107810119, LOC107806140, LOC107771258, LOC107817470, LOC107788793, LOC107779882, LOC107816710, LOC107814680, LOC107831334, LOC107765625, LOC107777149, LOC107825560, LOC107832618, LOC107822350, LOC107761493, LOC107815523,
LOC107804934, LOC107782931, LOC107765335, LOC107806645, LOC107789953, LOC107810926, LOC107817225, LOC107831212, LOC107770427, LOC107803115, LOC107788388, LOC107831253, LOC107789252, LOC107803151, LOC107777642, LOC107820349, LOC107759607, LOC107799099, LOC107759878, LOC107788976, LOC107832367, LOC107774881, LOC107820794, LOC107764011, LOC107786286,
LOC107766483, LOC107800343, LOC107785486, LOC107783640, LOC107829191, LOC107765254, LOC107783423, LOC107768683, LOC107823325, LOC107825943, LOC107793070, LOC107803451, LOC107793212, LOC107823769, LOC107795304, LOC107793453, LOC107821901, LOC107764734, TRNAG-UCC, LOC107808810, LOC107781145, LOC107822724, LOC107763459, LOC107800446, LOC107827241,
TRNAL-UAA, LOC107823255, LOC107777648, LOC107812393, LOC107819142, LOC107803197, LOC107777755, LOC107758930, LOC107781939, LOC107811233, LOC107764271, LOC107815002, LOC107790121, LOC107783872, LOC107809337, LOC107816401, LOC107808297, LOC107770970, LOC107829301, LOC107817590, LOC107774551, LOC107775805, LOC107777533, LOC107797500, LOC107763936,
LOC107798307, LOC107777800, LOC107767111, LOC107828144, LOC107778906, LOC107800359, LOC107768354, LOC107790874, LOC107787231, LOC107815210, LOC107785363, LOC107774221, LOC107786721, LOC107813261, LOC107794448, LOC107768930, LOC107775310, LOC107806390, LOC107825320, LOC107817632, LOC107799685, LOC107822444, LOC107781651, LOC107805575, LOC107789564,
TRNAR-UCG, LOC107795362, LOC107832079, LOC107776637, LOC107804154, LOC107828634, LOC107819631, LOC107801180, LOC107783999, LOC107794045, LOC107787386, LOC107784916, LOC107781735, LOC107792255, LOC107825281, LOC107796717, LOC107765265, LOC107813132, LOC107762822, LOC107820470, LOC107817267, LOC107831548, LOC107770672, LOC107831702, LOC107816419,
LOC107798752, LOC107830049, LOC107765634, LOC107770840, LOC107815583, LOC107822317, LOC107815059, LOC107782564, LOC107795814, LOC107830714, LOC107816039, LOC107820458, LOC107806859, LOC107759755, LOC107812284, LOC107828091, LOC107808064, LOC107782642, LOC107810251, LOC107826258, LOC107793696, LOC107807728, LOC107826873, LOC107766109, LOC107765812,
LOC107805883, LOC107819932, LOC107773630, LOC107831503, LOC107822879, LOC107823129, LOC107807019, LOC107800843, LOC107811961, LOC107830532, LOC107760879, LOC107807944, LOC107807407, LOC107826264, LOC107819935, LOC107768452, LOC107824073, LOC107793746, LOC107790154, LOC107798035, LOC107808811, LOC107791434, LOC107776168, LOC107785198, LOC107819514,
LOC107801423, LOC107803718, LOC107803719, LOC107778223, LOC107770629, LOC107796846, LOC107762202, LOC107823126, LOC107763843, LOC107784340, LOC107787415, LOC107773751, LOC107783862, LOC107763349, LOC107781319, LOC107769596, LOC107786763, LOC107802540, LOC107799313, LOC107829789, LOC107807660, LOC107783740, LOC107817630, LOC107821492, LOC107767538,
LOC107782686, LOC107828265, LOC107789573, LOC107783687, LOC107807767, LOC107824084, LOC107761601, LOC107818292, LOC107831648, LOC107778293, LOC107763200, LOC107823697, LOC107798768, LOC107800145, LOC107811993, LOC107829589, LOC107762856, LOC107761212, LOC107816072, LOC107809903, LOC107784082, LOC107804843, LOC107780781, LOC107769709, LOC107766912,
LOC107773965, LOC107806518, LOC107823394, LOC107776746, LOC107770366, LOC107801954, LOC107825756, LOC107792450, LOC107791608, LOC107804177, LOC107778400, LOC107799860, LOC107768284, LOC107787290, LOC107768801, LOC107813815, LOC107789772, LOC107778944, LOC107812029, LOC107821710, LOC107815873, LOC107813566, LOC107801103, LOC107787443, LOC107801897,
LOC107798186, LOC107769370, LOC107803490, LOC107783778, LOC107811101, LOC107798685, LOC107830423, LOC107788917, LOC107789790, LOC107766840, LOC107801520, LOC107815239, LOC107811063, LOC107789651, LOC107773458, LOC107764746, LOC107764538, LOC107815394, LOC107775392, LOC107817465, LOC107802878, LOC107824076, LOC107776244, LOC107802527, LOC107814805,
LOC107787314, LOC107810982, LOC107782559, LOC107829603, LOC107831075, LOC107828938, LOC107798368, LOC107793503, LOC107831898, LOC107809782, LOC107826705, LOC107804760, LOC107780008, LOC107769991, LOC107823115, LOC107809228, LOC107766552, LOC107759559, LOC107760385, LOC107770153, LOC107772631, LOC107828191, LOC107800082, LOC107779819, LOC107809853,
LOC107803625, LOC107784995, LOC107766631, LOC107781866, LOC107781783, LOC107782698, LOC107780255, LOC107826643, LOC107823497, LOC107788328, LOC107772476, LOC107796441, LOC107809889, LOC107771742, LOC107792887, LOC107830350, LOC107831752, LOC107801780, LOC107787056, LOC107779306, LOC107791936, LOC107765750, LOC107775276, LOC107768166, LOC107798967,
LOC107760650, LOC107806139, LOC107814964, LOC107786031, LOC107789892, LOC107801377, LOC107779457, LOC107813896, LOC107818710, LOC107822893, LOC107776186, LOC107801518, LOC107761486, LOC107812946, LOC107817853, LOC107816931, LOC107760831, LOC107818238, LOC107823228, LOC107821866, LOC107793964, LOC107797595, LOC107815977, LOC107808050, LOC107794173,
LOC107829040, LOC107827945, LOC107802898, LOC107808393, LOC107819324, LOC107810503, LOC107786261, LOC107790547, LOC107774450, LOC107806200, LOC107760041, LOC107764246, TRNAT-AGU, LOC107806142, LOC107798945, LOC107819294, LOC107820756, LOC107788802, LOC107830610, LOC107769711, LOC107809026, LOC107788127, LOC107796540, LOC107781633, LOC107793820,
LOC107824894, LOC107763812, LOC107789479, LOC107823027, LOC107793425, LOC107786110, LOC107826404, LOC107776509, LOC107792615, LOC107824677, LOC107780949, LOC107825104, LOC107784910, LOC107788900, LOC107808421, LOC107798994, LOC107772472, LOC107788810, LOC107827092, LOC107828357, LOC107768023, LOC107770514, LOC107759150, LOC107806401, LOC107820245,
LOC107797699, LOC107827896, LOC107793581, LOC107790264, LOC107766648, LOC107769990, LOC107807740, LOC107825632, LOC107791770, LOC107788342, LOC107818774, LOC107815700, LOC107824830, LOC107765837, LOC107762787, LOC107809446, LOC107767330, LOC107762913, LOC107807531, LOC107770044, LOC107790733, LOC107810615, LOC107808685, LOC107794784, LOC107766927,
LOC107802782, LOC107806744, LOC107820926, LOC107797861, LOC107774987, LOC107801105, LOC107770120, LOC107764551, LOC107825752, LOC107794598, LOC107789891, LOC107803488, LOC107828880, LOC107774569, LOC107831424, LOC107771317, LOC107825923, LOC107809406, LOC107823316, LOC107813102, LOC107759247, LOC107763985, LOC107787486, LOC107770503, LOC107789099,
LOC107771501, LOC107787413, LOC107827557, LOC107775734, LOC107804836, LOC107806163, LOC107811519, LOC107805651, LOC107779104, LOC107781630, LOC107775900, LOC107762662, LOC107790716, LOC107762013, LOC107785250, LOC107764926, LOC107827841, LOC107773131, LOC107805857, LOC107832729, LOC107796523, LOC107796184, LOC107783622, LOC107822259, LOC107808904,
LOC107818001, LOC107827587, LOC107805515, LOC107832709, LOC107816828, LOC107829387, LOC107761784, LOC107822461, LOC107780051, LOC107799134, LOC107815205, LOC107782741, LOC107788541, LOC107811656, LOC107773969, LOC107793327, LOC107819276, LOC107816173, LOC107762260, LOC107784033, LOC107823159, LOC107761512, LOC107818819, LOC107780510, LOC107817716,
LOC107762952, LOC107796568, LOC107759611, LOC107777893, LOC107760878, LOC107814288, LOC107765402, LOC107774717, LOC107780121, LOC107794544, LOC107769603, LOC107769613, LOC107770403, LOC107804758, LOC107772135, LOC107780362, LOC107807010, LOC107765392, LOC107811314, LOC107769224, LOC107806592, LOC107764756, LOC107819277, LOC107794380, TRNAP-UGG,
LOC107781538, LOC107796622, LOC107828769, LOC107813940, LOC107762982, LOC107796972, LOC107764129, LOC107785786, LOC107759987, LOC107787991, LOC107771416, LOC107819206, LOC107809801, LOC107790797, LOC107802306, LOC107819807, LOC107803521, LOC107809878, LOC107801222, LOC107803598, LOC107761317, LOC107766895, LOC107824114, LOC107829954, LOC107761593,
LOC107768882, LOC107800031, LOC107768252, LOC107792223, LOC107826845, LOC107774304, LOC107822498, LOC107801493, LOC107803399, LOC107820823, LOC107794748, LOC107802411, LOC107821041, LOC107821235, LOC107812160, LOC107774736, LOC107819620, LOC107779007, LOC107775379, LOC107817602, LOC107831121, LOC107805553, LOC107812554, LOC107784099, LOC107809622,
rbcL, LOC107813423, LOC107824197, LOC107798926, LOC107774460, LOC107774174, LOC107781448, LOC107763770, TRNAK-CUU, LOC107806223, LOC107797674, LOC107772261, LOC107826999, LOC107812390, LOC107815897, LOC107810053, LOC107787309, LOC107802422, LOC107827488, LOC107828367, LOC107801413, LOC107763210, LOC107827001, LOC107775898, LOC107759059,
LOC107797939, LOC107795179, LOC107779997, LOC107817073, LOC107807040, LOC107798218, LOC107770118, LOC107832502, LOC107816936, LOC107801521, LOC107816536, LOC107810934, LOC107791832, LOC107796893, LOC107775216, LOC107832327, LOC107764268, LOC107792143, LOC107824274, LOC107782839, LOC107790826, LOC107827438, LOC107832823, LOC107821953, LOC107764512,
LOC107803140, LOC107780108, LOC107772151, LOC107797393, LOC107816941, LOC107788851, LOC107775535, LOC107775735, LOC107783607, LOC107790800, LOC107827724, LOC107804322, LOC107761376, LOC107780924, LOC107762212, LOC107783422, LOC107784486, LOC107791004, LOC107783821, LOC107821629, LOC107830929, LOC107800434, LOC107805664, LOC107765815, LOC107777052,
LOC107796434, LOC107759747, LOC107790612, LOC107820555, LOC107792303, LOC107764035, LOC107832565, LOC107795907, LOC107791005, LOC107765519, LOC107821033, LOC107815772, LOC107771792, LOC107782375, LOC107815160, LOC107828308, LOC107799253, LOC107801219, LOC107767276, LOC107810827, LOC107792799, LOC107828931, LOC107765969, LOC107768395, LOC107800148,
LOC107831897, LOC107792525, LOC107760047, LOC107789689, LOC107832782, LOC107826024, LOC107775384, LOC107776315, LOC107788492, TRNAG-GCC, LOC107796498, LOC107784553, LOC107791946, LOC107804089, LOC107781557, LOC107798674, LOC107793069, LOC107771028, LOC107809282, LOC107794868, LOC107785806, LOC107829564, LOC107806018, LOC107827089, LOC107832589,
LOC107797391, LOC107772490, LOC107827201, LOC107773793, LOC107817874, LOC107828850, LOC107799176, LOC107800647, LOC107807527, LOC107783683, LOC107831262, LOC107794935, LOC107830040, LOC107816856, LOC107771438, LOC107792193, LOC107810613, LOC107819526, LOC107770063, LOC107824170, LOC107772177, LOC107832697, LOC107806419, LOC107812134, LOC107769124,
LOC107801676, LOC107798386, LOC107820691, LOC107775525, LOC107815779, LOC107831987, LOC107818149, LOC107781105, LOC107805552, LOC107769410, LOC107787030, LOC107788012, LOC107829663, LOC107770307, LOC107761981, LOC107827765, LOC107824495, LOC107768451, LOC107769636, LOC107830671, LOC107768279, LOC107788381, LOC107801273, LOC107768661, LOC107822470,
LOC107788060, LOC107784843, LOC107802784, LOC107807190, LOC107832207, LOC107804752, LOC107806209, LOC107807362, LOC107806350, LOC107774962, LOC107783233, LOC107780234, LOC107823387, LOC107779482, LOC107789885, LOC107775278, LOC107808934, LOC107763695, LOC107808710, LOC107795436, LOC107817023, LOC107831244, LOC107827748, LOC107826695, LOC107792135,
LOC107782371, LOC107790995, LOC107827130, LOC107802816, LOC107795359, LOC107797690, LOC107782267, LOC107814744, LOC107809006, LOC107770039, LOC107830913, LOC107829883, LOC107775074, LOC107777845, LOC107782430, LOC107825285, LOC107813614, LOC107793053, LOC107785933, LOC107825994, LOC107787033, LOC107780372, LOC107787354, LOC107819794, LOC107829561,
LOC107793105, LOC107774756, LOC107776036, LOC107762488, LOC107821864, LOC107781518, LOC107760666, LOC107820182, LOC107762969, LOC107810913, LOC107822669, LOC107813816, LOC107794561, LOC107803925, LOC107777520, LOC107825625, LOC107821126, LOC107770048, LOC107810198, LOC107821731, LOC107759353, LOC107792342, LOC107784755, LOC107780024, LOC107786487,
LOC107791903, LOC107812461, LOC107803130, LOC107787492, LOC107820066, LOC107769425, LOC107766807, LOC107799785, LOC107789547, LOC107822685, LOC107782422, LOC107766415, LOC107827422, LOC107805655, LOC107808497, LOC107769255, LOC107787031, LOC107809048, LOC107810177, LOC107805979, LOC107805518, LOC107820355, LOC107770297, LOC107827745, LOC107774735,
LOC107803162, LOC107766814, LOC107829684, LOC107763458, LOC107787076, LOC107810801, LOC107774376, LOC107805070, LOC107826850, LOC107774282, LOC107778475, LOC107810514, TRNAS-UGA, LOC107794737, LOC107805633, LOC107788123, LOC107766591, LOC107773263, LOC107825031, LOC107792587, LOC107785170, LOC107813773, LOC107773035, LOC107774613, LOC107793485,
LOC107794736, LOC107763890, LOC107796657, LOC107770749, LOC107786314, LOC107776895, LOC107822575, LOC107785751, LOC107775438, LOC107772080, LOC107814248, LOC107791311, LOC107821432, LOC107798822, LOC107822884, LOC107794123, LOC107790858, LOC107771619, LOC107774465, LOC107765031, LOC107821650, LOC107803489, LOC107823163, LOC107777624, LOC107813679,
LOC107796414, LOC107821590, LOC107778843, LOC107789167, LOC107823404, LOC107781845, LOC107773085, LOC107760117, LOC107824354, LOC107778396, LOC107786485, LOC107777763, LOC107807106, LOC107797249, LOC107808482, LOC107766766, LOC107766601, LOC107777116, LOC107776597, LOC107803256, LOC107807897, LOC107809451, LOC107831427, LOC107767322, LOC107788515,
LOC107793480, LOC107830437, LOC107781834, LOC107783219, LOC107809307, LOC107771768, LOC107809648, LOC107767827, LOC107787782, LOC107831978, LOC107761396, LOC107829202, LOC107779411, LOC107778118, LOC107791447, LOC107762836, LOC107780430, LOC107790774, LOC107787117, LOC107819982, LOC107766302, LOC107788116, LOC107774825, LOC107813600, LOC107824814,
LOC107789875, LOC107807889, LOC107811163, LOC107779367, LOC107782479, LOC107787554, LOC107773530, LOC107830044, LOC107799164, LOC107810537, LOC107768503, LOC107774235, LOC107800425, LOC107809722, LOC107795752, LOC107792713, LOC107774853, LOC107798165, LOC107773936, LOC107780715, LOC107827398, LOC107776465, LOC107832076, LOC107791059, LOC107787655,
LOC107811408, LOC107771482, LOC107794110, LOC107812367, LOC107785159, LOC107775023, LOC107822278, LOC107806232, LOC107771561, LOC107790908, LOC107806728, LOC107782831, LOC107831558, LOC107767968, LOC107773837, LOC107766168, LOC107794662, LOC107761671, LOC107821321, LOC107796465, LOC107807422, LOC107765225, LOC107768974, LOC107817192, LOC107821310,
LOC107830489, LOC107775976, LOC107771232, LOC107793335, LOC107803229, LOC107812374, LOC107805565, LOC107805415, LOC107775097, LOC107802838, LOC107770165, LOC107770631, LOC107789069, LOC107808510, LOC107787980, LOC107776629, LOC107790853, LOC107765691, LOC107815456, LOC107809120, LOC107779810, LOC107798867, LOC107788107, LOC107776212, LOC107819354,
LOC107825620, LOC107769283, LOC107812171, LOC107813857, LOC107830151, LOC107769591, LOC107825844, LOC107805417, LOC107819747, LOC107824302, LOC107821406, LOC107780952, LOC107779526, LOC107821049, LOC107816370, LOC107772440, LOC107762949, LOC107799143, LOC107765208, LOC107771024, LOC107774801, LOC107786161, LOC107779692, LOC107828223, LOC107762667
